# A6ILF7
Organism: Rattus norvegicus (translated from human by orthology)
Evidence: text mining, prediction, high-throughput screens or automatic expansion of pathway diagrams; not curated as such by hand
Identifier: A6ILF7

Text-mined or predicted regulation:
Tp53 (Cellular tumor antigen p53) induces transcription of A6ILF7 [ExTRI, GEREDB; PMID 15619621, 18371449, 20631301]
Foxd3 induces transcription of A6ILF7 [GEREDB; PMID 16790525, 17211451]
A6IPW7 represses transcription of A6ILF7 [GEREDB; PMID 19528230]
A6KCU0 represses transcription of A6ILF7 [GEREDB; PMID 17442571]
Epas1 represses transcription of A6ILF7 [GEREDB; PMID 19755485]
Gata4 (Transcription factor GATA-4) induces transcription of A6ILF7 [GEREDB; PMID 16923129]
Gata6 (Transcription factor GATA-6) induces transcription of A6ILF7 [GEREDB; PMID 16923129]
Satb1 induces transcription of A6ILF7 [GEREDB; PMID 19933152]
Sp1 (Transcription factor Sp1) induces transcription of A6ILF7 [GEREDB; PMID 16541131]
Sp3 induces transcription of A6ILF7 [GEREDB; PMID 16541131]
Transcription factors without a cited paper, each regulates transcription of A6ILF7: E2f4, Fos, Foxa1, Gata3, Hnf4a, Prdm14, Tfap2c [PAZAR, DoRothEA confidence D]